26,27-dehydrozymosterol metabolism

Organism: Zea mays HP301
Source: MaizeGDB_E2P2_HP301 E2P2 pathway table (computationally predicted pathway/genome database)

Identifier: PWY-6424
Synonyms: C24-alkyl sterol turnover
Pathway class: Sterol Biosynthesis
Evidence in the reference record: computational

Summary (from the reference record of this pathway):
Phytosterols are ancient molecules in plants; they are part of the cell membrane architectural components. The specific structural feature of phytosterols are the 24-alkyl group in the sterol side chain [PMID 11111078]. This has evolved into more complex forms from single cellular organisms to vascular plants. Fungi, algae and protozoa, synthesize 24β- methyl sterols or ergosterols, plants synthesize 24 α- ethyl sterols like sitosterols. Alkyl steroids have immense variation in the structures in nature and only small fractions of them have been identified [PMID 19818974]. The sterol methylations are catalyzed by (S)-adenosyl-L-methionine: Delta(24)-sterol methyl transferase (SMT). Animal systems do not have these enzymes. Several fungi and plant SMT's have been cloned and extensively characterized [PMID 9208946]. The transformation of olefins into structurally variable C-methylated products by SMT's are complex and under investigations for over 50 years. Although SMT's from lower organisms and plants appear to be distinct their mechanistic behavior and mode of sterol transformation appears to be similar [PMID 12946407]. In this pathway, the SMT isoforms SMT2-1 and SMT2-2 show differential expression in distinct developmental stages, such as flowering and seed development, where SMT2-2 levels during seed development are higher than SMT2-1 and SMT1. This indicates the genes of the SMT's have undergone divergent evolution. The authors of this study hypothesize that the primitive SMT gene to have been bifunctional and catalytically promiscuous [PMID 19818974].

Reaction steps:
1. S-adenosyl-L-methionine + 26,27-dehydrozymosterol => 24-alkyl sterol 1 + S-adenosyl-L-homocysteine (EC 2.1.1.43; RXN-11201)
   enzyme: [histone H3]-lysine(4) N-trimethyltransferase, encoded by Zm00027ab005030, Zm00027ab005880, Zm00027ab015070, Zm00027ab016880, Zm00027ab038940, Zm00027ab039030, Zm00027ab041310, Zm00027ab042990, Zm00027ab044440, Zm00027ab048490, Zm00027ab059980, Zm00027ab069970, Zm00027ab075270, Zm00027ab076730, Zm00027ab083070, Zm00027ab083360, Zm00027ab084300, Zm00027ab096430, Zm00027ab097390, Zm00027ab098440, Zm00027ab099290, Zm00027ab105080, Zm00027ab105580, Zm00027ab120270, Zm00027ab122920, Zm00027ab134360, Zm00027ab135680, Zm00027ab139490, Zm00027ab144290, Zm00027ab152160, Zm00027ab153050, Zm00027ab160220, Zm00027ab174100, Zm00027ab177950, Zm00027ab181000, Zm00027ab182410, Zm00027ab187070, Zm00027ab187520, Zm00027ab191180, Zm00027ab191350, Zm00027ab191590, Zm00027ab193240, Zm00027ab220560, Zm00027ab231860, Zm00027ab234520, Zm00027ab248370, Zm00027ab256860, Zm00027ab276590, Zm00027ab285390, Zm00027ab296470, Zm00027ab308420, Zm00027ab310980, Zm00027ab313190, Zm00027ab314200, Zm00027ab324640, Zm00027ab329710, Zm00027ab334780, Zm00027ab341990, Zm00027ab343340, Zm00027ab357300, Zm00027ab364500, Zm00027ab367410, Zm00027ab368890, Zm00027ab371170, Zm00027ab387040, Zm00027ab398280, Zm00027ab399860, Zm00027ab401190, Zm00027ab411610, Zm00027ab416630, Zm00027ab419170, Zm00027ab419980, Zm00027ab421030, Zm00027ab422820
2. S-adenosyl-L-methionine + 26,27-dehydrozymosterol + methanol + H+ => 24-alkyl sterol 2 + S-adenosyl-L-homocysteine + a methyl group (RXN-11202)
   no enzyme is linked to this step in the database
3. S-adenosyl-L-methionine + 26,27-dehydrozymosterol + methanol + H+ => 26-hydroxy-27-methyl-zymosterol + S-adenosyl-L-homocysteine + a methyl group (RXN-11203)
   no enzyme is linked to this step in the database

Genes (74): Zm00027ab005030, Zm00027ab005880, Zm00027ab015070, Zm00027ab016880, Zm00027ab038940, Zm00027ab039030, Zm00027ab041310, Zm00027ab042990, Zm00027ab044440, Zm00027ab048490, Zm00027ab059980, Zm00027ab069970, Zm00027ab075270, Zm00027ab076730, Zm00027ab083070, Zm00027ab083360, Zm00027ab084300, Zm00027ab096430, Zm00027ab097390, Zm00027ab098440, Zm00027ab099290, Zm00027ab105080, Zm00027ab105580, Zm00027ab120270, Zm00027ab122920, Zm00027ab134360, Zm00027ab135680, Zm00027ab139490, Zm00027ab144290, Zm00027ab152160, Zm00027ab153050, Zm00027ab160220, Zm00027ab174100, Zm00027ab177950, Zm00027ab181000, Zm00027ab182410, Zm00027ab187070, Zm00027ab187520, Zm00027ab191180, Zm00027ab191350, Zm00027ab191590, Zm00027ab193240, Zm00027ab220560, Zm00027ab231860, Zm00027ab234520, Zm00027ab248370, Zm00027ab256860, Zm00027ab276590, Zm00027ab285390, Zm00027ab296470, Zm00027ab308420, Zm00027ab310980, Zm00027ab313190, Zm00027ab314200, Zm00027ab324640, Zm00027ab329710, Zm00027ab334780, Zm00027ab341990, Zm00027ab343340, Zm00027ab357300, Zm00027ab364500, Zm00027ab367410, Zm00027ab368890, Zm00027ab371170, Zm00027ab387040, Zm00027ab398280, Zm00027ab399860, Zm00027ab401190, Zm00027ab411610, Zm00027ab416630, Zm00027ab419170, Zm00027ab419980, Zm00027ab421030, Zm00027ab422820
